A KEGG organism pathway
Organism: Streptomyces formicae (Prokaryotes > Bacteria > Actinomycetota > Streptomyces)
Projected from a reference pathway through KEGG orthologs, so not all of it need apply to this organism.

## Reaction sequence 1
1. Acetyl-CoA <=> Acetyl phosphate. Acetyl-CoA + Orthophosphate <=> CoA + Acetyl phosphate (R00230, EC 2.3.1.8). Catalysed by phosphate acetyltransferase: KY5_5551c.
2. Acetyl phosphate <=> Acetate. ATP + Acetate <=> ADP + Acetyl phosphate (R00315, EC 2.7.2.1). Catalysed by acetate kinase: KY5_5550c.

## Further reactions
- L-Cysteate => Taurine. L-Cysteate <=> Taurine + CO2 (R01682, EC 4.1.1.15). Catalysed by glutamate decarboxylase: KY5_7757.
- 2-Oxoglutarate + Taurine => L-Glutamate + Sulfoacetaldehyde. Taurine + 2-Oxoglutarate <=> Sulfoacetaldehyde + L-Glutamate (R01684, EC 2.6.1.55). Catalysed by taurine---2-oxoglutarate transaminase: KY5_4278, KY5_6023.
- L-Glutamate => 2-Oxoglutarate. L-Glutamate + NAD+ + H2O <=> 2-Oxoglutarate + Ammonia + NADH + H+ (R00243, EC 1.4.1.2). Catalysed by glutamate dehydrogenase: KY5_3163c.
- Taurine => 5-L-Glutamyl-taurine. (5-L-Glutamyl)-peptide + Taurine <=> Peptide + 5-L-Glutamyl-taurine (R01687, EC 2.3.2.2). Catalysed by gamma-glutamyltranspeptidase / glutathione hydrolase: KY5_6696, KY5_6763.
- Taurine => Aminoacetaldehyde + Sulfite. Taurine + 2-Oxoglutarate + Oxygen <=> Sulfite + Aminoacetaldehyde + Succinate + CO2 (R05320, EC 1.14.11.17). Catalysed by taurine dioxygenase: KY5_0321c.
- L-Alanine <=> Pyruvate. L-Alanine + NAD+ + H2O <=> Pyruvate + Ammonia + NADH + H+ (R00396, EC 1.4.1.1). Catalysed by alanine dehydrogenase: KY5_1673c.
- 3-Sulfino-L-alanine => Hypotaurine. 3-Sulfino-L-alanine <=> Hypotaurine + CO2 (R02466, EC 4.1.1.15). Catalysed by glutamate decarboxylase: KY5_7757.

This pathway is Taurine and hypotaurine metabolism - Streptomyces formicae.
KEGG pathway sfk00430
Class: Metabolism > Metabolism of other amino acids

## Modules complete in this genome
- Phosphate acetyltransferase-acetate kinase pathway, acetyl-CoA => acetate (M00579)
